Organism: Kocuria varians. Proteins placed by automatic annotation (unreviewed entries).

Sub-pathway: L-histidine from 5-phospho-alpha-D-ribose 1-diphosphate
Step 1 of 9: ATP phosphoribosyltransferase (EC 2.4.2.17). Genes: hisG (KVA01_07920, A0A4Y4D5R7), hisG (CIB50_0001958, A0A7D7L0F1)
  1-(5-phospho-beta-D-ribosyl)-ATP + diphosphate = 5-phospho-alpha-D-ribose 1-diphosphate + ATP [RHEA:18473]
Step 2 of 9: phosphoribosyl-ATP diphosphatase (EC 3.6.1.31). Genes: hisE (KVA01_07930, A0A4Y4D0D3), hisE (CIB50_0001959, A0A7D7PTU1)
  1-(5-phospho-beta-D-ribosyl)-ATP + H2O = 1-(5-phospho-beta-D-ribosyl)-5'-AMP + diphosphate + H(+) [RHEA:22828]
Step 3 of 9: phosphoribosyl-AMP cyclohydrolase (EC 3.5.4.19); phosphoribosyl-ATP diphosphatase (EC 3.6.1.31). Genes: hisI (KVA01_07900, A0A4Y4D0B7), hisI (CIB50_0001956, A0A7D7L1T7)
  1-(5-phospho-beta-D-ribosyl)-5'-AMP + H2O = 1-(5-phospho-beta-D-ribosyl)-5-[(5-phospho-beta-D-ribosylamino)methylideneamino]imidazole-4-carboxamide [RHEA:20049]
  1-(5-phospho-beta-D-ribosyl)-ATP + H2O = 1-(5-phospho-beta-D-ribosyl)-5'-AMP + diphosphate + H(+) [RHEA:22828]
Step 4 of 9: 1-(5-phosphoribosyl)-5-[(5-phosphoribosylamino)methylideneamino]imidazole-4-carboxamide isomerase (EC 5.3.1.16). Genes: hisA (KVA01_18080, A0A4Y4D7R6), hisA (CIB50_0001528, A0A7D7L156)
  1-(5-phospho-beta-D-ribosyl)-5-[(5-phospho-beta-D-ribosylamino)methylideneamino]imidazole-4-carboxamide = 5-[(5-phospho-1-deoxy-D-ribulos-1-ylimino)methylamino]-1-(5-phospho-beta-D-ribosyl)imidazole-4-carboxamide [RHEA:15469]
Step 5 of 9: imidazole glycerol-phosphate synthase (EC 4.3.2.10). Genes: hisF (KVA01_07910, A0A4Y4D218), hisF (CIB50_0001957, A0A7D7KZA4)
  5-[(5-phospho-1-deoxy-D-ribulos-1-ylimino)methylamino]-1-(5-phospho-beta-D-ribosyl)imidazole-4-carboxamide + L-glutamine = D-erythro-1-(imidazol-4-yl)glycerol 3-phosphate + 5-amino-1-(5-phospho-beta-D-ribosyl)imidazole-4-carboxamide + L-glutamate + H(+) [RHEA:24793]
Step 5 of 9: imidazole glycerol-phosphate synthase (EC 4.3.2.10); glutaminase (EC 3.5.1.2). Genes: hisH (KVA01_18060, A0A4Y4D391), hisH (CIB50_0001526, A0A7D7L0E2)
  5-[(5-phospho-1-deoxy-D-ribulos-1-ylimino)methylamino]-1-(5-phospho-beta-D-ribosyl)imidazole-4-carboxamide + L-glutamine = D-erythro-1-(imidazol-4-yl)glycerol 3-phosphate + 5-amino-1-(5-phospho-beta-D-ribosyl)imidazole-4-carboxamide + L-glutamate + H(+) [RHEA:24793]
  L-glutamine + H2O = L-glutamate + NH4(+) [RHEA:15889]
Step 6 of 9: imidazoleglycerol-phosphate dehydratase (EC 4.2.1.19). Genes: hisB (KVA01_18050, A0A4Y4DA68), hisB (CIB50_0001525, A0A7D7KZV8)
  D-erythro-1-(imidazol-4-yl)glycerol 3-phosphate = 3-(imidazol-4-yl)-2-oxopropyl phosphate + H2O [RHEA:11040]
Step 7 of 9: histidinol-phosphate transaminase (EC 2.6.1.9). Genes: hisC (KVA01_18040, A0A4Y4D6P1), hisC (CIB50_0001524, A0A7D7KZ84)
  L-histidinol phosphate + 2-oxoglutarate = 3-(imidazol-4-yl)-2-oxopropyl phosphate + L-glutamate [RHEA:23744]
Step 8 of 9: histidinol-phosphatase (EC 3.1.3.15). Genes: KVA01_15230 (A0A4Y4D2E7), hisN (CIB50_0002237, A0A7D7L0J5)
  L-histidinol phosphate + H2O = L-histidinol + phosphate [RHEA:14465]
Step 9 of 9: histidinol dehydrogenase (EC 1.1.1.23). Genes: hisD (KVA01_13960, A0A4Y4D249), hisD (CIB50_0001651, A0A7D7KYZ5)
  L-histidinol + 2 NAD(+) + H2O = L-histidine + 2 NADH + 3 H(+) [RHEA:20641]

Pathway: L-histidine biosynthesis (amino-acid biosynthesis) in Kocuria varians.
